EMBL GEMs Herbiconiux ginsengi CGMCC 4 3491: Pyrimidine metabolism
Organism: Herbiconiux ginsengi CGMCC 4 3491
5 reactions and 4 genes.
The model file names no subsystems; reactions are grouped by the subsystem or pathway that their identifiers have in BiGG, VMH, KEGG or MetaCyc, so a group may be only a fragment of its pathway.

reaction | equation | compartment | EC | gene rule | PMID
DCMPDA: DCMP deaminase | DCMP + H+ + H2O <=> DUMP + Ammonium | cytosol | 3.5.4.12 | - | -
TMDS3: Thymidylate synthase (FAD dependent) | DUMP + H+ + 5,10-Methylenetetrahydrofolate + NADPH => DTMP + NADP+ + 5,6,7,8-Tetrahydrofolate | cytosol | 2.1.1.148 | WP_092552465.1 | -
DCTPD2: DCTP deaminase | CTP + H+ + H2O => Ammonium + UTP | cytosol | 3.5.4.13 | WP_092550486.1 | -
ITCY: ITP:cytidine 5'-phosphotransferase | Cytidine + ITP => CMP + H+ + IDP | cytosol | 2.7.1.48 | WP_092558566.1 | -
URIK3: Uridine kinase (ITP:Uridine) | ITP + Uridine => H+ + IDP + UMP | cytosol | 2.7.1.48 | WP_092555335.1 or WP_092558566.1 | -